D-alanine biosynthesis in Tumebacillus permanentifrigoris

Class: Amino-acid biosynthesis. Proteins placed by automatic annotation (unreviewed entries).

Sub-pathway: D-alanine from L-alanine
Step 1 of 1: alanine racemase (EC 5.1.1.1). Genes: C7459_1218 (A0A316D3R8)
  L-alanine = D-alanine [RHEA:20249]
